RNA degradation - Limnobaculum zhutongyuii
KEGG pathway prag03018
Organism: Limnobaculum zhutongyuii (Prokaryotes > Bacteria > Enterobacteria > Limnobaculum)
Projected from a reference pathway through KEGG orthologs, so not all of it need apply to this organism.
Class: Genetic Information Processing > Folding, sorting and degradation

Genes
EKN56_03825: RNA pyrophosphohydrolase [K08311; EC 3.6.1.-]
EKN56_08635: ribonuclease E [K08300; EC 3.1.26.12]
rhlB (EKN56_00905): ATP-dependent RNA helicase RhlB [K03732; EC 5.6.2.7]
EKN56_12325: phosphopyruvate hydratase [K01689; EC 4.2.1.11]
pnp (EKN56_02175): polyribonucleotide nucleotidyltransferase [K00962; EC 2.7.7.8]
rhlE (EKN56_10150): ATP-dependent RNA helicase RhlE [K11927; EC 5.6.2.7]
EKN56_01675: ribonuclease R [K12573; EC 3.1.13.1]
EKN56_02190: DEAD/DEAH family ATP-dependent RNA helicase [K05592; EC 5.6.2.7]
recQ (EKN56_01090): ATP-dependent DNA helicase RecQ [K03654; EC 5.6.2.4]
rho (EKN56_00915): transcription termination factor Rho [K03628]
pfkA (EKN56_19345): 6-phosphofructokinase [K00850; EC 2.7.1.11]
dnaK (EKN56_14225): molecular chaperone DnaK [K04043]
groL (EKN56_01405): chaperonin GroEL [K04077; EC 5.6.1.7]
EKN56_01630: RNA chaperone Hfq [K03666]
ppk1 (EKN56_06610): polyphosphate kinase 1 [K00937; EC 2.7.4.1]
EKN56_17370: polynucleotide adenylyltransferase [K00970; EC 2.7.7.19]
